# Biosynthesis of various plant secondary metabolites - Basilea psittacipulmonis
KEGG pathway bpsi00999
Organism: Basilea psittacipulmonis (Prokaryotes > Bacteria > Betaproteobacteria > Basilea)
Derived from the reference map by orthology, which does not show that the pathway is active here.
Class: Metabolism > Biosynthesis of other secondary metabolites

Reactions:
* L-Methionine => S-Adenosyl-L-methionine. Orthophosphate + Diphosphate + S-Adenosyl-L-methionine <=> ATP + L-Methionine + H2O (R00177, EC 2.5.1.6). Catalysed by S-adenosylmethionine synthetase: IX83_04815.
* 3-Dehydroshikimate => 3,5-Dehydroshikimate. 3-Dehydroshikimate + NADP+ <=> 3,5-Dehydroshikimate + NADPH + H+ (R12885, EC 1.1.1.25). Catalysed by shikimate dehydrogenase: IX83_02260.
